Organism: Mus musculus
Source: Rat Genome Database disease ontology annotations
Evidence codes: ISO sequence orthology

Genes annotated directly (1):
- Slc51b (solute carrier family 51, beta subunit): ISO from OMIM

Disease: Primary Bile Acid Malabsorption 2
An autosomal recessive disorder characterized by chronic diarrhea, severe fat-soluble vitamin deficiency, and features of cholestatic liver disease. Caused by homozygous mutation in the SLC51B gene on chromosome 15q22. (OMIM)
Identifier: DOID:9002010
Synonyms: PBAM2
Parent terms: is a Primary Bile Acid Malabsorption
